# Inositol phosphate metabolism - Immundisolibacter cernigliae
KEGG pathway gbi00562
Organism: Immundisolibacter cernigliae (Prokaryotes > Bacteria > other Gammaproteobacteria > Immundisolibacter)
The steps and any description are KEGG's general ones. This genome's genes are matched to them by orthology.
Class: Metabolism > Carbohydrate metabolism

## Reactions
* 1D-myo-Inositol 3-phosphate => myo-Inositol. 1D-myo-Inositol 3-phosphate + H2O <=> myo-Inositol + Orthophosphate (R01187, EC 3.1.3.25). Catalysed by myo-inositol-1(or 4)-monophosphatase: PG2T_14315.
* Inositol 1-phosphate => myo-Inositol. Inositol 1-phosphate + H2O <=> myo-Inositol + Orthophosphate (R01185, EC 3.1.3.25). Catalysed by myo-inositol-1(or 4)-monophosphatase: PG2T_14315.
* Glycerone phosphate => D-Glyceraldehyde 3-phosphate. D-Glyceraldehyde 3-phosphate <=> Glycerone phosphate (R01015, EC 5.3.1.1). Catalysed by triosephosphate isomerase (TIM): PG2T_03330.
* myo-Inositol 4-phosphate => myo-Inositol. myo-Inositol 4-phosphate + H2O <=> myo-Inositol + Orthophosphate (R01186, EC 3.1.3.25). Catalysed by myo-inositol-1(or 4)-monophosphatase: PG2T_14315.
* D-Glucose 6-phosphate <=> 1D-myo-Inositol 3-phosphate (R07324, EC 5.5.1.4). Catalysed by myo-inositol-1-phosphate synthase: PG2T_06290.
